Organism: Mus musculus (translated from human by orthology)

Regulation collected from pathway and interaction resources:
Ar (Androgen receptor) regulates transcription of [this gene product] [HTRIdb; PMID 20610535]

Target: Pid1
Identifier: Q3UBG2
Protein name: PTB-containing, cubilin and LRP1-interacting protein